# Penicillin and cephalosporin biosynthesis - Streptomyces griseochromogenes
KEGG pathway sgs00311
Organism: Streptomyces griseochromogenes (Prokaryotes > Bacteria > Actinomycetota > Streptomyces)
The steps and any description are KEGG's general ones. This genome's genes are matched to them by orthology.
Class: Metabolism > Biosynthesis of other secondary metabolites

[Reactions]
  Cephalosporin C => Deacetylcephalosporin C. Cephalosporin C + H2O <=> Deacetylcephalosporin C + Acetate (R03062, EC 3.1.1.41). Catalysed by cephalosporin-C deacetylase: AVL59_28105, AVL59_07830.
  Cephalosporin C => (7R)-7-(5-Carboxy-5-oxopentanoyl)aminocephalosporinate. Cephalosporin C + H2O + Oxygen <=> (7R)-7-(5-Carboxy-5-oxopentanoyl)aminocephalosporinate + Ammonia + Hydrogen peroxide (R07400, EC 1.4.3.3). Catalysed by D-amino-acid oxidase: AVL59_15025.
  Penicillin => 6-Aminopenicillanate. Penicillin + H2O <=> Carboxylate + 6-Aminopenicillanate (R02170, EC 3.5.1.11). Catalysed by penicillin G amidase: AVL59_43785.
  Penicillin => Penicilloic acid. Penicillin + H2O <=> Penicilloic acid (R06363, EC 3.5.2.6). Catalysed by beta-lactamase class A: AVL59_18395, AVL59_18405.
